Transport, periplasmatic in Escherichia coli ERR2221250 (part 1 of 2)
Subsystem of AGORA2 Escherichia coli ERR2221250, a genome-scale metabolic model of Escherichia coli ERR2221250, version 2.01. It holds 444 reactions.

- 1,5-Diaminopentane [extracellular space] <=> 1,5-Diaminopentane [periplasm]. 1,5-Diaminopentane diffusion extracellular to periplasm, no gene assigned.
- 1,5-Diaminopentane [cytosol] + proton [periplasm] + L-lysine [periplasm] <=> 1,5-Diaminopentane [periplasm] + proton [cytosol] + L-lysine [cytosol]. Lysine/Cadaverine antiporter, periplasmatic, no gene assigned.
- proton [periplasm] + L-lysine [periplasm] <=> proton [cytosol] + L-lysine [cytosol]. L-lysine reversible transport via proton symport, periplasmatic, no gene assigned.
- proton [periplasm] + L-lysine [cytosol] => proton [cytosol] + L-lysine [periplasm]. L-lysine transport out via proton antiport (cytoplasm to extracellular), periplasmatic, no gene assigned.
- L-lysine [extracellular space] <=> L-lysine [periplasm]. L-lysine diffusion extracellular to periplasm, no gene assigned.
- ATP [cytosol] + Water [cytosol] + L-lysine [periplasm] => ADP [cytosol] + proton [cytosol] + L-lysine [cytosol] + hydrogenphosphate [cytosol]. L-lysine transport via ABC system, periplasmatic (EC 3.6.3.21), no gene assigned.
- 1,5-Diaminopentane [cytosol] => 1,5-Diaminopentane [periplasm]. 1,5-Diaminopentane (cadaverine) export, periplasmatic, no gene assigned.
- meso-2,6-Diaminoheptanedioate [extracellular space] <=> meso-2,6-Diaminoheptanedioate [periplasm]. meso-2,6-Diaminoheptanedioate diffusion extracellular to periplasm, no gene assigned.
- meso-2,6-Diaminoheptanedioate [periplasm] + proton [periplasm] <=> meso-2,6-Diaminoheptanedioate [cytosol] + proton [cytosol]. meso-2,6-Diaminoheptanedioate transport via proton symport, reversible, periplasmatic, no gene assigned.
- 2-Dehydro-3-deoxy-D-gluconate [extracellular space] <=> 2-Dehydro-3-deoxy-D-gluconate [periplasm]. 2-Dehydro-3-deoxy-D-gluconate diffusion extracellular to periplasm, no gene assigned.
- 2-Dehydro-3-deoxy-D-gluconate [periplasm] + proton [periplasm] <=> 2-Dehydro-3-deoxy-D-gluconate [cytosol] + proton [cytosol]. 2-dehydro-3-deoxy-D-gluconate transport via proton symport, reversible, periplasmatic, no gene assigned.
- 2-Oxobutanoate [extracellular space] <=> 2-Oxobutanoate [periplasm]. 2-Oxobutanoate diffusion extracellular to periplasm, no gene assigned.
- 2-Oxobutanoate [periplasm] + proton [periplasm] <=> 2-Oxobutanoate [cytosol] + proton [cytosol]. 2-Oxobutanoate transport via proton symport, reversible, periplasmatic, no gene assigned.
- 4-Aminobutanoate [extracellular space] <=> 4-Aminobutanoate [periplasm]. 4-Aminobutanoate diffusion extracellular to periplasm, no gene assigned.
- 4-Aminobutanoate [periplasm] + proton [periplasm] => 4-Aminobutanoate [cytosol] + proton [cytosol]. 4-aminobutyrate reversible transport in via proton symport, irreversible, periplasmatic, no gene assigned.
- 4-Aminobutanoate [cytosol] + L-glutamate [periplasm] <=> 4-Aminobutanoate [periplasm] + L-glutamate [cytosol]. 4-aminobutyrate/glutamate antiport, periplasmatic, no gene assigned.
- 4-Aminobenzoate [extracellular space] <=> 4-Aminobenzoate [periplasm]. 4-Aminobenzoate diffusion extracellular to periplasm, no gene assigned.
- 4-Aminobenzoate [periplasm] + proton [periplasm] => 4-Aminobenzoate [cytosol] + proton [cytosol]. 4-aminobenzoic acid transport via proton symport, periplasmatic, no gene assigned.
- 5-Methyltetrahydrofolate [extracellular space] <=> 5-Methyltetrahydrofolate [periplasm]. 5-Methyltetrahydrofolate diffusion extracellular to periplasm, no gene assigned.
- 7-Dehydrochenodeoxycholate [extracellular space] <=> 7-Dehydrochenodeoxycholate [periplasm]. 7-Dehydrochenodeoxycholate diffusion extracellular to periplasm, no gene assigned.
- 3alpha,12alpha-Dihydroxy-7-oxo-5beta-cholanate [extracellular space] <=> 3alpha,12alpha-Dihydroxy-7-oxo-5beta-cholanate [periplasm]. 3alpha,12alpha-Dihydroxy-7-oxo-5beta-cholanate diffusion extracellular to periplasm, no gene assigned.
- 3alpha,12alpha-Dihydroxy-7-oxo-5beta-cholanate [periplasm] + proton [periplasm] <=> 3alpha,12alpha-Dihydroxy-7-oxo-5beta-cholanate [cytosol] + proton [cytosol]. Bile acid transport, 7-Dehydrocholate, periplasmatic, no gene assigned.
- Acetoacetate [extracellular space] <=> Acetoacetate [periplasm]. acetoacetate diffusion extracellular to periplasm, no gene assigned.
- Acetoacetate [periplasm] + proton [periplasm] <=> Acetoacetate [cytosol] + proton [cytosol]. Acetoacetate Transport via Proton Symport, periplasmatic, no gene assigned.
- Acetaldehyde [extracellular space] <=> Acetaldehyde [periplasm]. acetaldehyde diffusion extracellular to periplasm, no gene assigned.
- Acetaldehyde [periplasm] <=> Acetaldehyde [cytosol]. Acetaldehyde Reversible Transport, periplasmatic, no gene assigned.
- N-acetyl-D-glucosamine [extracellular space] <=> N-acetyl-D-glucosamine [periplasm]. N-acetyl-D-glucosamine diffusion extracellular to periplasm, no gene assigned.
- N-acetyl-D-glucosamine [periplasm] + Phosphoenolpyruvate [cytosol] => N-acetyl-D-glucosamine 6-phosphate(2-) [cytosol] + Pyruvate [cytosol]. N-Acetyl-D-glucosamine transport via PEP:Pyr PTS, periplasmatic, no gene assigned.
- Acetate [extracellular space] <=> Acetate [periplasm]. acetate diffusion extracellular to periplasm, no gene assigned.
- Acetate [periplasm] <=> Acetate [cytosol]. acetate transporter, periplasmatic, no gene assigned.
- Adenosine [extracellular space] <=> Adenosine [periplasm]. Adenosine diffusion extracellular to periplasm, no gene assigned.
- Adenosine [periplasm] + proton [periplasm] <=> Adenosine [cytosol] + proton [cytosol]. Adenosine Transport Cnt3, periplasmatic, no gene assigned.
- Adenosylcobalamin [extracellular space] <=> Adenosylcobalamin [periplasm]. Adenosylcobalamin diffusion extracellular to periplasm, no gene assigned.
- Adenosylcobalamin [periplasm] + ATP [cytosol] + Water [cytosol] => Adenosylcobalamin [cytosol] + ADP [cytosol] + proton [cytosol] + hydrogenphosphate [cytosol]. Adenosylcobalamin transport via ABC system, periplasmatic, no gene assigned.
- Adenosylcobalamin [cytosol] => Adenosylcobalamin [periplasm]. Release of B12 by SIMPle Diffusion, periplasmatic, no gene assigned.
- 2-Oxoglutarate [extracellular space] <=> 2-Oxoglutarate [periplasm]. 2-Oxoglutarate diffusion extracellular to periplasm, no gene assigned.
- 2-Oxoglutarate [periplasm] + proton [periplasm] <=> 2-Oxoglutarate [cytosol] + proton [cytosol]. 2-oxoglutarate reversible transport via symport, periplasmatic, no gene assigned.
- L-alanyl-L-aspartate [extracellular space] <=> L-alanyl-L-aspartate [periplasm]. L-alanyl-L-aspartate diffusion extracellular to periplasm, no gene assigned.
- L-alanyl-L-aspartate [periplasm] + ATP [cytosol] + Water [cytosol] => ADP [cytosol] + L-alanyl-L-aspartate [cytosol] + proton [cytosol] + hydrogenphosphate [cytosol]. L-alanyl-L-aspartate transport via ABC system, periplasmatic, no gene assigned.
- L-alanyl-L-glutamine [extracellular space] <=> L-alanyl-L-glutamine [periplasm]. L-alanyl-L-glutamine diffusion extracellular to periplasm, no gene assigned.
- L-alanyl-L-glutamine [periplasm] + ATP [cytosol] + Water [cytosol] => ADP [cytosol] + L-alanyl-L-glutamine [cytosol] + proton [cytosol] + hydrogenphosphate [cytosol]. L-alanyl-L-glutamine transport via ABC system, periplasmatic, no gene assigned.
- L-alanyl-L-glutamate [extracellular space] <=> L-alanyl-L-glutamate [periplasm]. L-alanyl-L-glutamate diffusion extracellular to periplasm, no gene assigned.
- L-alanyl-L-glutamate [periplasm] + ATP [cytosol] + Water [cytosol] => ADP [cytosol] + L-alanyl-L-glutamate [cytosol] + proton [cytosol] + hydrogenphosphate [cytosol]. L-alanyl-L-glutamate transport via ABC system, periplasmatic, no gene assigned.
- L-alanylglycine [extracellular space] <=> L-alanylglycine [periplasm]. L-alanylglycine diffusion extracellular to periplasm, no gene assigned.
- L-alanylglycine [periplasm] + ATP [cytosol] + Water [cytosol] => ADP [cytosol] + L-alanylglycine [cytosol] + proton [cytosol] + hydrogenphosphate [cytosol]. L-alanylglycine transport via ABC system, periplasmatic, no gene assigned.
- L-alanyl-L-histidine [extracellular space] <=> L-alanyl-L-histidine [periplasm]. L-alanyl-L-histidine diffusion extracellular to periplasm, no gene assigned.
- L-alanyl-L-histidine [periplasm] + ATP [cytosol] + Water [cytosol] => ADP [cytosol] + L-alanyl-L-histidine [cytosol] + proton [cytosol] + hydrogenphosphate [cytosol]. L-alanyl-L-histidine transport via ABC system, periplasmatic, no gene assigned.
- L-alanyl-L-leucine [extracellular space] <=> L-alanyl-L-leucine [periplasm]. L-alanyl-L-leucine diffusion extracellular to periplasm, no gene assigned.
- L-alanyl-L-leucine [periplasm] + ATP [cytosol] + Water [cytosol] => ADP [cytosol] + L-alanyl-L-leucine [cytosol] + proton [cytosol] + hydrogenphosphate [cytosol]. L-alanyl-L-leucine transport via ABC system, periplasmatic, no gene assigned.
- L-alanyl-L-threonine [extracellular space] <=> L-alanyl-L-threonine [periplasm]. L-alanyl-L-threonine diffusion extracellular to periplasm, no gene assigned.
- L-alanyl-L-threonine [periplasm] + ATP [cytosol] + Water [cytosol] => ADP [cytosol] + L-alanyl-L-threonine [cytosol] + proton [cytosol] + hydrogenphosphate [cytosol]. L-alanyl-L-threonine transport via ABC system, periplasmatic, no gene assigned.
- D-alanine [extracellular space] <=> D-alanine [periplasm]. D-alanine diffusion extracellular to periplasm, no gene assigned.
- D-alanine [periplasm] + proton [periplasm] => D-alanine [cytosol] + proton [cytosol]. D-alanine transport in via proton symport (periplasm), no gene assigned.
- L-alanine [extracellular space] <=> L-alanine [periplasm]. L-alanine diffusion extracellular to periplasm, no gene assigned.
- L-alanine [periplasm] + proton [periplasm] <=> L-alanine [cytosol] + proton [cytosol]. L-Alanine Reversible Transport via Proton Symport, periplasmatic, no gene assigned.
- Allantoin [extracellular space] <=> Allantoin [periplasm]. Allantoin diffusion extracellular to periplasm, no gene assigned.
- Allantoin [periplasm] + proton [periplasm] <=> Allantoin [cytosol] + proton [cytosol]. Allatoin transport in via proton symport, periplasmatic, no gene assigned.
- L-arabinose [extracellular space] <=> L-arabinose [periplasm]. L-arabinose diffusion extracellular to periplasm, no gene assigned.
- L-arabinose [periplasm] + ATP [cytosol] + Water [cytosol] => ADP [cytosol] + L-arabinose [cytosol] + proton [cytosol] + hydrogenphosphate [cytosol]. L-arabinose transport via ABC system, periplasmatic (EC 3.6.3.17), no gene assigned.
- Arbutin [extracellular space] <=> Arbutin [periplasm]. Arbutin diffusion extracellular to periplasm, no gene assigned.
- Arbutin [periplasm] + Phosphoenolpyruvate [cytosol] => Arbutin 6-phosphate [cytosol] + Pyruvate [cytosol]. arbutin transport via PEP:Pyr PTS, periplasmatic, no gene assigned.
- L-arginine [extracellular space] <=> L-arginine [periplasm]. L-arginine diffusion extracellular to periplasm, no gene assigned.
- L-arginine [periplasm] + ATP [cytosol] + Water [cytosol] => ADP [cytosol] + L-arginine [cytosol] + proton [cytosol] + hydrogenphosphate [cytosol]. L-arginine transport via ABC system, periplasmatic (EC 3.6.3.21), no gene assigned.
- L-arginine [periplasm] + Ornithine [cytosol] <=> L-arginine [cytosol] + Ornithine [periplasm]. Y+Lat2 Utilized Transport, periplasmatic, no gene assigned.
- ATP [cytosol] + Water [cytosol] + Ornithine [periplasm] => ADP [cytosol] + proton [cytosol] + Ornithine [cytosol] + hydrogenphosphate [cytosol]. ornithine transport via ABC system, periplasmatic (EC 3.6.3.21), no gene assigned.
- Ornithine [cytosol] + Putrescine [periplasm] <=> Ornithine [periplasm] + Putrescine [cytosol]. putrescine/ornithine antiporter, periplasmatic, no gene assigned.
- Ornithine [extracellular space] <=> Ornithine [periplasm]. Ornithine diffusion extracellular to periplasm, no gene assigned.
- Putrescine [cytosol] => Putrescine [periplasm]. putrescine excretion (cytosol to extracellular), periplasmatic, no gene assigned.
- ATP [cytosol] + Water [cytosol] + Putrescine [periplasm] => ADP [cytosol] + proton [cytosol] + hydrogenphosphate [cytosol] + Putrescine [cytosol]. Putrescine-ABC transport, periplasmatic (EC 3.6.3.31), no gene assigned.
- proton [periplasm] + Putrescine [periplasm] => proton [cytosol] + Putrescine [cytosol]. putrescine transport in via proton symport, periplasmatic, no gene assigned.
- Putrescine [extracellular space] <=> Putrescine [periplasm]. Putrescine diffusion extracellular to periplasm, no gene assigned.
- L-asparagine [extracellular space] <=> L-asparagine [periplasm]. L-asparagine diffusion extracellular to periplasm, no gene assigned.
- L-asparagine [periplasm] + proton [periplasm] <=> L-asparagine [cytosol] + proton [cytosol]. L-asparagine reversible transport via proton symport, periplasmatic, no gene assigned.
- L-aspartate [extracellular space] <=> L-aspartate [periplasm]. L-aspartate diffusion extracellular to periplasm, no gene assigned.
- L-aspartate [periplasm] + ATP [cytosol] + Water [cytosol] => ADP [cytosol] + L-aspartate [cytosol] + proton [cytosol] + hydrogenphosphate [cytosol]. L-aspartate transport via ABC system, periplasmatic (EC 3.6.3.21), no gene assigned.
- L-aspartate [periplasm] + 2 proton [periplasm] => L-aspartate [cytosol] + 2 proton [cytosol]. Aspartate transport via proton symport (2 H) irreversible, periplasmatic, no gene assigned.
- L-aspartate [periplasm] + 3 proton [periplasm] => L-aspartate [cytosol] + 3 proton [cytosol]. L-asparate transport via proton symport (3 H), periplasmatic, no gene assigned.
- Biotin [extracellular space] <=> Biotin [periplasm]. Biotin diffusion extracellular to periplasm, no gene assigned.
- Biotin [periplasm] <=> Biotin [cytosol]. Biotin uptake via permease (reversible), periplasmatic, no gene assigned.
- butanesulfonate [extracellular space] <=> butanesulfonate [periplasm]. butanesulfonate diffusion extracellular to periplasm, no gene assigned.
- ATP [cytosol] + butanesulfonate [periplasm] + Water [cytosol] => ADP [cytosol] + butanesulfonate [cytosol] + proton [cytosol] + hydrogenphosphate [cytosol]. butanesulfonate transport via ABC system, periplasmatic, no gene assigned.
- Butyrate [extracellular space] <=> Butyrate [periplasm]. butyrate diffusion extracellular to periplasm, no gene assigned.
- Butyrate [periplasm] + proton [periplasm] <=> Butyrate [cytosol] + proton [cytosol]. Butyrate Transport via Proton Symport, Reversible, periplasmatic, no gene assigned.
- Benzamide [periplasm] + proton [periplasm] <=> Benzamide [cytosol] + proton [cytosol]. Benzamide transport via proton symport, periplasm, no gene assigned.
- benzoate [cytosol] => benzoate [periplasm]. beta-glucuronidase reaction product export Benzoate, periplasmatic, no gene assigned.
- benzoate [extracellular space] <=> benzoate [periplasm]. benzoate diffusion extracellular to periplasm, no gene assigned.
- chenodeoxycholate [extracellular space] <=> chenodeoxycholate [periplasm]. chenodeoxycholate diffusion extracellular to periplasm, no gene assigned.
- chenodeoxycholate [periplasm] + proton [periplasm] <=> chenodeoxycholate [cytosol] + proton [cytosol]. Bile acid transport, chenodeoxycholate, periplasmatic, no gene assigned.
- calcium(2+) [extracellular space] <=> calcium(2+) [periplasm]. calcium(2+) diffusion extracellular to periplasm (EC 3.6.3.8), no gene assigned.
- calcium(2+) [periplasm] + proton [cytosol] => calcium(2+) [cytosol] + proton [periplasm]. Calcium transport via proton antiport, irreversible, periplasmatic, no gene assigned.
- Cob(I)alamin [extracellular space] <=> Cob(I)alamin [periplasm]. Cob(I)alamin diffusion extracellular to periplasm, no gene assigned.
- ATP [cytosol] + Cob(I)alamin [periplasm] + Water [cytosol] => ADP [cytosol] + Cob(I)alamin [cytosol] + proton [cytosol] + hydrogenphosphate [cytosol]. Cob(1)alamin transport via ABC system, periplasmatic (EC 3.6.3.33), no gene assigned.
- Cob(I)alamin [cytosol] => Cob(I)alamin [periplasm]. Cobalamin secretion, periplasmatic, no gene assigned.
- Cob(II)alamin [extracellular space] <=> Cob(II)alamin [periplasm]. Cob(II)alamin diffusion extracellular to periplasm, no gene assigned.
- ATP [cytosol] + Cob(II)alamin [periplasm] + Water [cytosol] => ADP [cytosol] + Cob(II)alamin [cytosol] + proton [cytosol] + hydrogenphosphate [cytosol]. Cob(II)alamin transport via ABC system, periplasmatic, no gene assigned.
- ATP [cytosol] + Cadmium [cytosol] + Water [cytosol] => ADP [cytosol] + Cadmium [periplasm] + proton [cytosol] + hydrogenphosphate [cytosol]. cadmium transport out via ABC system, periplasmatic, no gene assigned.
- Cadmium [extracellular space] <=> Cadmium [periplasm]. Cadmium diffusion extracellular to periplasm, no gene assigned.
- cellobiose [extracellular space] <=> cellobiose [periplasm]. cellobiose diffusion extracellular to periplasm, no gene assigned.
- cellobiose [periplasm] + Phosphoenolpyruvate [cytosol] => 6-Phospho-beta-D-glucosyl-(1,4)-D-glucose [cytosol] + Pyruvate [cytosol]. cellobiose transport via PEPPyr PTS, periplasmatic, no gene assigned.
- L-cysteinylglycine [extracellular space] <=> L-cysteinylglycine [periplasm]. L-cysteinylglycine diffusion extracellular to periplasm, no gene assigned.
- ATP [cytosol] + L-cysteinylglycine [periplasm] + Water [cytosol] => ADP [cytosol] + L-cysteinylglycine [cytosol] + proton [cytosol] + hydrogenphosphate [cytosol]. L-cysteinylglycine transport via ABC system, periplasmatic, no gene assigned.
- Cholate [extracellular space] <=> Cholate [periplasm]. Cholate diffusion extracellular to periplasm, no gene assigned.
- Cholate [periplasm] + proton [periplasm] <=> Cholate [cytosol] + proton [cytosol]. Bile acid transport, cholate, periplasmatic, no gene assigned.
- Choline [extracellular space] <=> Choline [periplasm]. Choline diffusion extracellular to periplasm, no gene assigned.
- Choline [periplasm] + proton [periplasm] <=> Choline [cytosol] + proton [cytosol]. choline transport via proton symport, reversible, periplasmatic, no gene assigned.
- Citrate [extracellular space] <=> Citrate [periplasm]. Citrate diffusion extracellular to periplasm, no gene assigned.
- Citrate [periplasm] + Succinate [cytosol] <=> Citrate [cytosol] + Succinate [periplasm]. Citrate transport via succinate antiport, periplasmatic, no gene assigned.
- 2 proton [periplasm] + Succinate [periplasm] => 2 proton [cytosol] + Succinate [cytosol]. succinate transport via proton symport (2 H), periplasmatic, no gene assigned.
- 3 proton [periplasm] + Succinate [periplasm] => 3 proton [cytosol] + Succinate [cytosol]. Succintate transport via proton symport (3 H), periplasmatic, no gene assigned.
- Succinate [extracellular space] <=> Succinate [periplasm]. Succinate diffusion extracellular to periplasm, no gene assigned.
- ATP [cytosol] + 2 Citrate [periplasm] + Fe3+ [periplasm] + Water [cytosol] => ADP [cytosol] + 2 Citrate [cytosol] + Fe3+ [cytosol] + proton [cytosol] + hydrogenphosphate [cytosol]. iron (III) dicitrate transport via ABC system, periplasmatic, no gene assigned.
- Chloride [extracellular space] <=> Chloride [periplasm]. Chloride diffusion extracellular to periplasm, no gene assigned.
- Chloride [periplasm] <=> Chloride [cytosol]. Major Facilitator(MFS) TCDB:2.A.1.14.6, periplasmatic, no gene assigned.
- Carbon dioxide [extracellular space] <=> Carbon dioxide [periplasm]. carbon dioxide diffusion extracellular to periplasm, no gene assigned.
- Carbon dioxide [periplasm] <=> Carbon dioxide [cytosol]. CO2 Transporter via Diffusion, periplasmatic, no gene assigned.
- Co2+ [extracellular space] <=> Co2+ [periplasm]. Co2+ diffusion extracellular to periplasm, no gene assigned.
- Co2+ [cytosol] <=> Co2+ [periplasm]. cobalt transport in/out via permease (no H+), periplasmatic, no gene assigned.
- L-Carnitine [extracellular space] <=> L-Carnitine [periplasm]. L-Carnitine diffusion extracellular to periplasm, no gene assigned.
- L-Carnitine [periplasm] + gamma-butyrobetaine [cytosol] <=> L-Carnitine [cytosol] + gamma-butyrobetaine [periplasm]. Carnitine/butyrobetaine antiporter, periplasmatic, no gene assigned.
- gamma-butyrobetaine [extracellular space] <=> gamma-butyrobetaine [periplasm]. gamma-butyrobetaine diffusion extracellular to periplasm, no gene assigned.
- cytosine [extracellular space] <=> cytosine [periplasm]. cytosine diffusion extracellular to periplasm, no gene assigned.
- cytosine [periplasm] + proton [periplasm] => cytosine [cytosol] + proton [cytosol]. cytosine transport in via proton symport, periplasmatic, no gene assigned.
- crotonobetaine [extracellular space] <=> crotonobetaine [periplasm]. crotonobetaine diffusion extracellular to periplasm, no gene assigned.
- crotonobetaine [cytosol] => crotonobetaine [periplasm]. Crotonobetaine transport, periplasmatic, no gene assigned.
- Cu2+ [extracellular space] <=> Cu2+ [periplasm]. Cu2+ diffusion extracellular to periplasm, no gene assigned.
- ATP [cytosol] + Cu2+ [periplasm] + Water [cytosol] => ADP [cytosol] + Cu2+ [cytosol] + proton [cytosol] + hydrogenphosphate [cytosol]. Copper transport via ABC system, periplasmatic, no gene assigned.
- ATP [cytosol] + Cu2+ [cytosol] + Water [cytosol] => ADP [cytosol] + Cu2+ [periplasm] + proton [cytosol] + hydrogenphosphate [cytosol]. Copper export via ATPase, periplasmatic, no gene assigned.
- Cytidine [extracellular space] <=> Cytidine [periplasm]. Cytidine diffusion extracellular to periplasm, no gene assigned.
- Cytidine [periplasm] + proton [periplasm] <=> Cytidine [cytosol] + proton [cytosol]. Cytidine Transport in via Proton Symport, Reversible, periplasmatic, no gene assigned.
- 2-deoxyadenosine [extracellular space] <=> 2-deoxyadenosine [periplasm]. 2-deoxyadenosine diffusion extracellular to periplasm, no gene assigned.
- 2-deoxyadenosine [periplasm] + proton [periplasm] <=> 2-deoxyadenosine [cytosol] + proton [cytosol]. deoxyadenosine transport in via proton symport reversible, periplasmatic, no gene assigned.
- Deoxycytidine [extracellular space] <=> Deoxycytidine [periplasm]. Deoxycytidine diffusion extracellular to periplasm, no gene assigned.
- Deoxycytidine [periplasm] + proton [periplasm] <=> Deoxycytidine [cytosol] + proton [cytosol]. deoxycytidine transport in via proton symport reversible, periplasmatic, no gene assigned.
- Deoxyguanosine [extracellular space] <=> Deoxyguanosine [periplasm]. Deoxyguanosine diffusion extracellular to periplasm, no gene assigned.
- Deoxyguanosine [periplasm] + proton [periplasm] => Deoxyguanosine [cytosol] + proton [cytosol]. deoxyguanosine transport in via proton symport, periplasmatic, no gene assigned.
- Deoxyinosine [extracellular space] <=> Deoxyinosine [periplasm]. Deoxyinosine diffusion extracellular to periplasm, no gene assigned.
- Deoxyinosine [periplasm] + proton [periplasm] => Deoxyinosine [cytosol] + proton [cytosol]. deoxyinosine transport in via proton symport, periplasmatic, no gene assigned.
- Dimethylamine [extracellular space] <=> Dimethylamine [periplasm]. Dimethylamine diffusion extracellular to periplasm, no gene assigned.
- Dimethylamine [periplasm] + proton [periplasm] <=> Dimethylamine [cytosol] + proton [cytosol]. Dimethylamine transport via proton symport, reversible, periplasmatic, no gene assigned.
- 2-deoxy-D-ribose [extracellular space] <=> 2-deoxy-D-ribose [periplasm]. 2-deoxy-D-ribose diffusion extracellular to periplasm, no gene assigned.
- ATP [cytosol] + 2-deoxy-D-ribose [periplasm] + Water [cytosol] => ADP [cytosol] + 2-deoxy-D-ribose [cytosol] + proton [cytosol] + hydrogenphosphate [cytosol]. Deoxyribose transport via ABC system, periplasmatic, no gene assigned.
- Deoxyuridine [extracellular space] <=> Deoxyuridine [periplasm]. Deoxyuridine diffusion extracellular to periplasm, no gene assigned.
- Deoxyuridine [periplasm] + proton [periplasm] => Deoxyuridine [cytosol] + proton [cytosol]. deoxyuridine transport in via proton symport, periplasmatic, no gene assigned.
- Ethanolamine [extracellular space] <=> Ethanolamine [periplasm]. etha[c] diffusion extracellular to periplasm, no gene assigned.
- Ethanolamine [periplasm] + proton [periplasm] => Ethanolamine [cytosol] + proton [cytosol]. Ethanolamine transport in via proton symport, periplasmatic, no gene assigned.
- ethanesulfonate [extracellular space] <=> ethanesulfonate [periplasm]. ethanesulfonate diffusion extracellular to periplasm, no gene assigned.
- ATP [cytosol] + ethanesulfonate [periplasm] + Water [cytosol] => ADP [cytosol] + ethanesulfonate [cytosol] + proton [cytosol] + hydrogenphosphate [cytosol]. ethanesulfonate transport via ABC system, periplasmatic, no gene assigned.
- Ethanol [extracellular space] <=> Ethanol [periplasm]. ethanol diffusion extracellular to periplasm, no gene assigned.
- Ethanol [periplasm] + proton [periplasm] <=> Ethanol [cytosol] + proton [cytosol]. ethanol reversible transport via proton symport, periplasmatic, no gene assigned.
- formaldehyde [extracellular space] <=> formaldehyde [periplasm]. formaldehyde diffusion extracellular to periplasm, no gene assigned.
- formaldehyde [periplasm] <=> formaldehyde [cytosol]. Free Diffusion, periplasmatic, no gene assigned.
- Fe2+ [extracellular space] <=> Fe2+ [periplasm]. Fe2+ diffusion extracellular to periplasm, no gene assigned.
- ATP [cytosol] + Fe2+ [periplasm] + Water [cytosol] => ADP [cytosol] + Fe2+ [cytosol] + proton [cytosol] + hydrogenphosphate [cytosol]. iron (II) transport via ABC system, periplasmatic, no gene assigned.
- Fe3+ [extracellular space] <=> Fe3+ [periplasm]. Fe3+ diffusion extracellular to periplasm, no gene assigned.
- ATP [cytosol] + Fe3+ [periplasm] + Water [cytosol] => ADP [cytosol] + Fe3+ [cytosol] + proton [cytosol] + hydrogenphosphate [cytosol]. iron (III) transport via ABC system, periplasmatic (EC 3.6.3.30), no gene assigned.
- Fe3+ [periplasm] => Fe3+ [cytosol]. iron III transport, periplasmatic, no gene assigned.
- Ferrichrome [extracellular space] <=> Ferrichrome [periplasm]. Ferrichrome diffusion extracellular to periplasm, no gene assigned.
- ATP [cytosol] + Ferrichrome [periplasm] + Water [cytosol] => ADP [cytosol] + Ferrichrome [cytosol] + proton [cytosol] + hydrogenphosphate [cytosol]. Ferrichrome transport via ABC module, periplasmatic (EC 3.6.3.34), no gene assigned.
- Folate [cytosol] => Folate [periplasm]. Folate secretion, periplasmatic, no gene assigned.
- Folate [extracellular space] <=> Folate [periplasm]. Folate diffusion extracellular to periplasm, no gene assigned.
- Formate [extracellular space] <=> Formate [periplasm]. Formate diffusion extracellular to periplasm, no gene assigned.
- Formate [periplasm] + proton [periplasm] <=> Formate [cytosol] + proton [cytosol]. formate transport in via proton symport, periplasmatic, no gene assigned.
- D-Fructuronate [extracellular space] <=> D-Fructuronate [periplasm]. D-Fructuronate diffusion extracellular to periplasm, no gene assigned.
- D-Fructuronate [periplasm] + proton [periplasm] <=> D-Fructuronate [cytosol] + proton [cytosol]. D-fructuronate transport via proton symport, reversible, periplasmatic, no gene assigned.
- D-Fructose [extracellular space] <=> D-Fructose [periplasm]. D-Fructose diffusion extracellular to periplasm, no gene assigned.
- D-Fructose [periplasm] + Phosphoenolpyruvate [cytosol] => D-Fructose 1-phosphate [cytosol] + Pyruvate [cytosol]. D-fructose transport via PEP:Pyr PTS, periplasmatic, no gene assigned.
- L-Fucose 1-phosphate [extracellular space] <=> L-Fucose 1-phosphate [periplasm]. L-Fucose 1-phosphate diffusion extracellular to periplasm, no gene assigned.
- L-Fucose 1-phosphate [periplasm] + 2 hydrogenphosphate [cytosol] <=> L-Fucose 1-phosphate [cytosol] + 2 hydrogenphosphate [periplasm]. Fucose 1-phosphate transport via phosphate antiport, periplasmatic, no gene assigned.
- Fumarate [extracellular space] <=> Fumarate [periplasm]. Fumarate diffusion extracellular to periplasm, no gene assigned.
- Fumarate [periplasm] + 2 proton [periplasm] => Fumarate [cytosol] + 2 proton [cytosol]. Fumarate transport via proton symport (2 H), periplasmatic, no gene assigned.
- Fumarate [cytosol] <=> Fumarate [periplasm]. Fumarate transport via diffusion, periplasmatic, no gene assigned.
- Fumarate [periplasm] + proton [periplasm] => Fumarate [cytosol] + proton [cytosol]. fumarate irreversible transport via symport, periplasmatic, no gene assigned.
- D-Glucose 6-phosphate [extracellular space] <=> D-Glucose 6-phosphate [periplasm]. D-Glucose 6-phosphate diffusion extracellular to periplasm, no gene assigned.
- D-Glucose 6-phosphate [periplasm] + 2 hydrogenphosphate [cytosol] => D-Glucose 6-phosphate [cytosol] + 2 hydrogenphosphate [periplasm]. Glucose-6-phosphate transport via phosphate antiport, periplasmatic, no gene assigned.
- D-Galactonate [extracellular space] <=> D-Galactonate [periplasm]. D-Galactonate diffusion extracellular to periplasm, no gene assigned.
- D-Galactonate [periplasm] + proton [periplasm] <=> D-Galactonate [cytosol] + proton [cytosol]. D-galactonate transport via proton symport, reversible, periplasmatic, no gene assigned.
- D-Galactarate [extracellular space] <=> D-Galactarate [periplasm]. D-Galactarate diffusion extracellular to periplasm, no gene assigned.
- D-Galactarate [periplasm] + proton [periplasm] <=> D-Galactarate [cytosol] + proton [cytosol]. galactarate transport in via proton symport, periplasmatic, no gene assigned.
- galactitol [extracellular space] <=> galactitol [periplasm]. galactitol diffusion extracellular to periplasm, no gene assigned.
- galactitol [periplasm] + Phosphoenolpyruvate [cytosol] => Galactitol 1-phosphate [cytosol] + Pyruvate [cytosol]. Galactitol transport via PEP:Pyr PTS, periplasmatic, no gene assigned.
- D-Galacturonate [cytosol] + proton [cytosol] <=> D-Galacturonate [periplasm] + proton [periplasm]. galacturonate transport in via proton symport, periplasmatic, no gene assigned.
- D-Galacturonate [extracellular space] <=> D-Galacturonate [periplasm]. D-Galacturonate diffusion extracellular to periplasm, no gene assigned.
- D-Galactose [extracellular space] <=> D-Galactose [periplasm]. D-Galactose diffusion extracellular to periplasm, no gene assigned.
- ATP [cytosol] + D-Galactose [periplasm] + Water [cytosol] => ADP [cytosol] + D-Galactose [cytosol] + proton [cytosol] + hydrogenphosphate [cytosol]. D-galactose transport via ABC system, periplasmatic (EC 3.6.3.17), no gene assigned.
- D-Galactose [periplasm] + 2 proton [periplasm] <=> D-Galactose [cytosol] + 2 proton [cytosol]. D-Galactose Transport via Proton Symport, periplasmatic, no gene assigned.
- D-Glucosamine [extracellular space] <=> D-Glucosamine [periplasm]. D-Glucosamine diffusion extracellular to periplasm, no gene assigned.
- D-Glucosamine [periplasm] + Phosphoenolpyruvate [cytosol] => D-Glucosamine 6-phosphate [cytosol] + Pyruvate [cytosol]. D-glucosamine transport via PEP:Pyr PTS, periplasmatic, no gene assigned.
- gamma-butyrobetaine [cytosol] => gamma-butyrobetaine [periplasm]. gamma-butyrobetaine transport, periplasmatic, no gene assigned.
- D-gluconate [extracellular space] <=> D-gluconate [periplasm]. D-gluconate diffusion extracellular to periplasm, no gene assigned.
- D-gluconate [periplasm] + proton [periplasm] <=> D-gluconate [cytosol] + proton [cytosol]. D-gluconate transport via proton symport, reversible, periplasmatic, no gene assigned.
- D-glucarate(2-) [extracellular space] <=> D-glucarate(2-) [periplasm]. D-glucarate(2-) diffusion extracellular to periplasm, no gene assigned.
- D-glucarate(2-) [periplasm] + proton [periplasm] <=> D-glucarate(2-) [cytosol] + proton [cytosol]. glucarate transport in via proton symport, periplasmatic, no gene assigned.
- D-glucuronate [extracellular space] <=> D-glucuronate [periplasm]. D-glucuronate diffusion extracellular to periplasm, no gene assigned.
- D-glucuronate [periplasm] + proton [periplasm] <=> D-glucuronate [cytosol] + proton [cytosol]. glucuronate transport in via proton symport, periplasmatic, no gene assigned.
- D-glucose [extracellular space] <=> D-glucose [periplasm]. D-glucose diffusion extracellular to periplasm, no gene assigned.
- ATP [cytosol] + D-glucose [periplasm] + Water [cytosol] => ADP [cytosol] + D-glucose [cytosol] + proton [cytosol] + hydrogenphosphate [cytosol]. D-glucose transport via ABC system, periplasmatic (EC 3.6.3.17), no gene assigned.
- D-glucose [periplasm] + Phosphoenolpyruvate [cytosol] => D-Glucose 6-phosphate [cytosol] + Pyruvate [cytosol]. D-glucose transport via PEP:Pyr PTS, periplasmatic, no gene assigned.
- L-glutamine [extracellular space] <=> L-glutamine [periplasm]. L-glutamine diffusion extracellular to periplasm, no gene assigned.
- ATP [cytosol] + L-glutamine [periplasm] + Water [cytosol] => ADP [cytosol] + L-glutamine [cytosol] + proton [cytosol] + hydrogenphosphate [cytosol]. L-glutamine transport via ABC system, periplasmatic (EC 3.6.3.21), no gene assigned.
- L-glutamine [periplasm] + proton [periplasm] <=> L-glutamine [cytosol] + proton [cytosol]. L-glutamine reversible transport via proton symport, periplasmatic, no gene assigned.
- L-glutamate [extracellular space] <=> L-glutamate [periplasm]. L-glutamate diffusion extracellular to periplasm, no gene assigned.
- ATP [cytosol] + L-glutamate [periplasm] + Water [cytosol] => ADP [cytosol] + L-glutamate [cytosol] + proton [cytosol] + hydrogenphosphate [cytosol]. L-glutamate transport via ABC system, periplasmatic (EC 3.6.3.21), no gene assigned.
- L-glutamate [periplasm] + proton [periplasm] => L-glutamate [cytosol] + proton [cytosol]. L-glutamate transport in via proton symport, periplasmatic, no gene assigned.
- L-glutamate [periplasm] + Sodium [periplasm] => L-glutamate [cytosol] + Sodium [cytosol]. Major Facilitator (Mfs) Tcdb:2.A.18.6.3, periplasmatic, no gene assigned.
- Glycyl-L-asparagine [extracellular space] <=> Glycyl-L-asparagine [periplasm]. Glycyl-L-asparagine diffusion extracellular to periplasm, no gene assigned.
- ATP [cytosol] + Glycyl-L-asparagine [periplasm] + Water [cytosol] => ADP [cytosol] + Glycyl-L-asparagine [cytosol] + proton [cytosol] + hydrogenphosphate [cytosol]. Glycyl-L-asparagine transport via ABC system, periplasmatic, no gene assigned.
- Glycyl-L-aspartate [extracellular space] <=> Glycyl-L-aspartate [periplasm]. Glycyl-L-aspartate diffusion extracellular to periplasm, no gene assigned.
- ATP [cytosol] + Glycyl-L-aspartate [periplasm] + Water [cytosol] => ADP [cytosol] + Glycyl-L-aspartate [cytosol] + proton [cytosol] + hydrogenphosphate [cytosol]. Glycyl-L-aspartate transport via ABC system, periplasmatic, no gene assigned.
- glycine betaine [extracellular space] <=> glycine betaine [periplasm]. glycine betaine diffusion extracellular to periplasm, no gene assigned.
- ATP [cytosol] + glycine betaine [periplasm] + Water [cytosol] => ADP [cytosol] + glycine betaine [cytosol] + proton [cytosol] + hydrogenphosphate [cytosol]. Glycine betaine transport via ABC system, periplasmatic, no gene assigned.
- glycine betaine [periplasm] + proton [periplasm] <=> glycine betaine [cytosol] + proton [cytosol]. Glycine betaine transport via proton symport, reversible, periplasmatic, no gene assigned.
- Glycerol 3-phosphate [extracellular space] <=> Glycerol 3-phosphate [periplasm]. Glycerol 3-phosphate diffusion extracellular to periplasm, no gene assigned.
- ATP [cytosol] + Glycerol 3-phosphate [periplasm] + Water [cytosol] => ADP [cytosol] + Glycerol 3-phosphate [cytosol] + proton [cytosol] + hydrogenphosphate [cytosol]. sn-Glycerol 3-phosphate transport via ABC system, periplasmatic (EC 3.6.3.20), no gene assigned.
- Glycerol 3-phosphate [periplasm] + proton [periplasm] => Glycerol 3-phosphate [cytosol] + proton [cytosol]. glycerol-3-phosphate transport in via proton symport irreversible, periplasmatic, no gene assigned.
- glycolate [extracellular space] <=> glycolate [periplasm]. glycolate diffusion extracellular to periplasm, no gene assigned.
- glycolate [periplasm] + proton [periplasm] <=> glycolate [cytosol] + proton [cytosol]. glycolate transport via proton symport, reversible, periplasmatic, no gene assigned.
- Gly-Cys [extracellular space] <=> Gly-Cys [periplasm]. Gly-Cys diffusion extracellular to periplasm, no gene assigned.
- ATP [cytosol] + Gly-Cys [periplasm] + Water [cytosol] => ADP [cytosol] + Gly-Cys [cytosol] + proton [cytosol] + hydrogenphosphate [cytosol]. Gly-Cys ABC transporter, periplasmatic, no gene assigned.
- Glycerol [extracellular space] <=> Glycerol [periplasm]. Glycerol diffusion extracellular to periplasm, no gene assigned.
- Glycerol [cytosol] <=> Glycerol [periplasm]. Glycerol Transport via Channel, periplasmatic, no gene assigned.
- Glycyl-L-glutamine [extracellular space] <=> Glycyl-L-glutamine [periplasm]. Glycyl-L-glutamine diffusion extracellular to periplasm, no gene assigned.